Protein homeostasis > ubiquitin-proteasome system > ubiquitin-fold protein conjugation > UFM conjugation > UFM-activating E1 protein
Coffea canephora, MapMan bin assignment (PLAZA 5.0)

Identifier: 19.2.2.6.2
Parent bin: Protein homeostasis > ubiquitin-proteasome system > ubiquitin-fold protein conjugation > UFM conjugation

Genes assigned to this bin (1):
- Cc03_g15140
